Arginine biosynthesis - Gracilinema caldarium
KEGG pathway scd00220
Organism: Gracilinema caldarium (Prokaryotes > Bacteria > Spirochaetota > Gracilinema)
Genes are placed on KEGG's reference pathway by orthology. The organism may not use every step.
Class: Metabolism > Amino acid metabolism

## Ornithine biosynthesis, glutamate => ornithine (module M00028, complete in this genome)
1) L-Glutamate => N-Acetyl-L-glutamate. Acetyl-CoA + L-Glutamate <=> CoA + N-Acetyl-L-glutamate (R00259, EC 2.3.1.1). Catalysed by glutamate N-acetyltransferase / amino-acid N-acetyltransferase: Spica_0884; amino-acid N-acetyltransferase: Spica_1973.
2) N-Acetyl-L-glutamate => N-Acetyl-L-glutamate 5-phosphate. ATP + N-Acetyl-L-glutamate <=> ADP + N-Acetyl-L-glutamate 5-phosphate (R02649, EC 2.7.2.8). Catalysed by acetylglutamate kinase: Spica_0885.
3) N-Acetyl-L-glutamate 5-phosphate => N-Acetyl-L-glutamate 5-semialdehyde. N-Acetyl-L-glutamate 5-semialdehyde + Orthophosphate + NADP+ <=> N-Acetyl-L-glutamate 5-phosphate + NADPH + H+ (R03443, EC 1.2.1.38). Catalysed by N-acetyl-gamma-glutamyl-phosphate reductase: Spica_2812.
4) N-Acetyl-L-glutamate 5-semialdehyde => N-Acetylornithine. N-Acetylornithine + 2-Oxoglutarate <=> N-Acetyl-L-glutamate 5-semialdehyde + L-Glutamate (R02283, EC 2.6.1.11). Catalysed by acetylornithine/N-succinyldiaminopimelate aminotransferase: Spica_0886.
5) N-Acetylornithine <=> L-Ornithine. N-Acetylornithine + L-Glutamate <=> L-Ornithine + N-Acetyl-L-glutamate (R02282, EC 2.3.1.35). Catalysed by glutamate N-acetyltransferase / amino-acid N-acetyltransferase: Spica_0884.

## Arginine biosynthesis, ornithine => arginine (module M00844, complete in this genome)
1) Carbamoyl phosphate + L-Ornithine => L-Citrulline. Carbamoyl phosphate + L-Ornithine <=> Orthophosphate + L-Citrulline (R01398, EC 2.1.3.3). Catalysed by ornithine carbamoyltransferase: Spica_1102.
2) L-Citrulline + L-Aspartate => N-(L-Arginino)succinate. ATP + L-Citrulline + L-Aspartate <=> AMP + Diphosphate + N-(L-Arginino)succinate (R01954, EC 6.3.4.5). Catalysed by argininosuccinate synthase: Spica_0887.
3) N-(L-Arginino)succinate => L-Arginine + Fumarate. N-(L-Arginino)succinate <=> Fumarate + L-Arginine (R01086, EC 4.3.2.1). Catalysed by argininosuccinate lyase: Spica_0888.

## Ornithine-ammonia cycle (module M00978, partly present)
1) Ammonia => L-Glutamine. ATP + L-Glutamate + Ammonia <=> ADP + Orthophosphate + L-Glutamine (R00253, EC 6.3.1.2). Catalysed by glutamine synthetase: Spica_1646.
2) L-Glutamine => Carbamoyl phosphate. 2 ATP + L-Glutamine + HCO3- + H2O <=> 2 ADP + Orthophosphate + L-Glutamate + Carbamoyl phosphate (R00575, EC 6.3.5.5). Catalysed by carbamoyl-phosphate synthase large subunit: Spica_0875; carbamoyl-phosphate synthase small subunit: Spica_0876.
3) Carbamoyl phosphate => L-Citrulline. Reaction R01398 (Spica_1102), as in step 1 of module M00844.
4) L-Citrulline => N-(L-Arginino)succinate. Reaction R01954 (Spica_0887), as in step 2 of module M00844.
5) N-(L-Arginino)succinate => L-Arginine. Reaction R01086 (Spica_0888), as in step 3 of module M00844.
6) L-Arginine => CO2 + Ammonia. Reaction R13308. No gene is listed for this step.

## Further reactions
L-Arginine => L-Ornithine + Urea. L-Arginine + H2O <=> L-Ornithine + Urea (R00551, EC 3.5.3.1). Catalysed by arginase: Spica_0893.
L-Glutamate <=> Ammonia. L-Glutamate + NADP+ + H2O <=> 2-Oxoglutarate + Ammonia + NADPH + H+ (R00248, EC 1.4.1.4). Catalysed by glutamate dehydrogenase (NADP+): Spica_0934.
L-Glutamine => Ammonia. L-Glutamine + H2O <=> L-Glutamate + Ammonia (R00256, EC 6.3.5.5). Catalysed by carbamoyl-phosphate synthase large subunit: Spica_0875; carbamoyl-phosphate synthase small subunit: Spica_0876.
2-Oxoglutarate => L-Glutamate. L-Alanine + 2-Oxoglutarate <=> Pyruvate + L-Glutamate (R00258, EC 2.6.1.2). Catalysed by alanine-synthesizing transaminase: Spica_1216.
2-Oxoglutarate => L-Glutamate. L-Aspartate + 2-Oxoglutarate <=> Oxaloacetate + L-Glutamate (R00355, EC 2.6.1.1). Catalysed by aspartate aminotransferase: Spica_1321.

## Modules complete in this genome
Ornithine biosynthesis, glutamate => ornithine (M00028)
Arginine biosynthesis, ornithine => arginine (M00844)
